Chorismate biosynthesis

Organism: Phaseolus vulgaris
Source: Plant Reactome R-PVU-1119430; GO: chorismate biosynthetic process (GO:0009423)

Inferred computationally, by protein orthology, from the curated rice pathway; names of forms and residue numbers follow that pathway's proteins.

Part of: Amino acid biosynthesis

Steps in order:

Step 1: 2-dehydro-3-deoxyphosphoheptonate aldolase
D-erythrose-4-phosphate + H2O + PEP → 3-deoxy-D-arabino-heptulosonate-7-phosphate + Pi
Compartment: plastid stroma
Enzyme or catalyst: 3-deoxy-7-phosphoheptulonate synthase, 3-deoxy-7-phosphoheptulonate synthase activity (EC 2.5.1.54)
Where:
  PEP = phosphonatoenolpyruvate
  3-deoxy-D-arabino-heptulosonate-7-phosphate = 7-phospho-2-dehydro-3-deoxy-D-arabino-heptonic acid
  3-deoxy-7-phosphoheptulonate synthase = any of Homologues of phospho-2-dehydro-3-deoxyheptonate aldolase (LOC_OS03G27230.1), LOC137832778
  Homologues of phospho-2-dehydro-3-deoxyheptonate aldolase (LOC_OS03G27230.1) = any of LOC137821701, LOC137826457
Followed by: step 2

Step 2: 3-dehydroquinate synthase
3-deoxy-D-arabino-heptulosonate-7-phosphate → 3DHQ + Pi
Compartment: plastid stroma
Enzyme or catalyst: LOC137810945, 3-dehydroquinate synthase activity (EC 4.2.3.4)
Where:
  3DHQ = 3-dehydroquinate
Followed by: step 3

Step 3: 3-dehydroquinate dehydratase
3DHQ → 3-dehydro-shikimate + H2O
Compartment: plastid stroma
Enzyme or catalyst: Homologues of bifunctional 3-dehydroquinate dehydratase/shikimate dehydrogenase,chloroplast precursor (LOC_OS01G27750.1), 3-dehydroquinate dehydratase activity (EC 4.2.1.10)
Where:
  3-dehydro-shikimate = 3-dehydroshikimic acid
  Homologues of bifunctional 3-dehydroquinate dehydratase/shikimate dehydrogenase,chloroplast precursor (LOC_OS01G27750.1) = any of LOC137828160, PHAVU_002G227400g, PHAVU_003G0350001g
Followed by: step 4

Step 4: Shikimate 5-dehydrogenase
3-dehydro-shikimate + NADPH → SKM + NADP+
Compartment: plastid stroma
Enzyme or catalyst: Homologues of bifunctional 3-dehydroquinate dehydratase/shikimate dehydrogenase,chloroplast precursor (LOC_OS01G27750.1), shikimate 3-dehydrogenase (NADP+) activity (EC 1.1.1.25)
Where:
  SKM = shikimic acid
Followed by: step 5

Step 5: shikimate-kinase
SKM + ATP → SKMP + ADP
Compartment: plastid stroma
Enzyme or catalyst: Shikimate kinase, shikimate kinase activity (EC 2.7.1.71)
Where:
  SKMP = 3-phosphoshikimic acid
  Shikimate kinase = any of SK1, Homologues of expressed protein//shikimate kinase (LOC_OS02G46220.1), SKL1, SKL2
  Homologues of expressed protein//shikimate kinase (LOC_OS02G46220.1) = any of LOC137809957, LOC137808147
Followed by: step 6

Step 6: 3-phosphoshikimate 1-carboxyvinyltransferase
SKMP + PEP → 5-enolpyruvyl-shikimate-3-phosphate + Pi
Compartment: plastid stroma
Enzyme or catalyst: LOC137818193, 3-phosphoshikimate 1-carboxyvinyltransferase activity (EC 2.5.1.19)
Where:
  5-enolpyruvyl-shikimate-3-phosphate = 5-O-(1-carboxyvinyl)-3-phosphoshikimic acid
Followed by: step 7

Step 7: Chorismate synthase
5-enolpyruvyl-shikimate-3-phosphate + Pi → CRSM
Compartment: plastid stroma
Enzyme or catalyst: EMB1144, chorismate synthase activity (EC 4.2.3.5)
Where:
  CRSM = chorismic acid

Genes (14): EMB1144, LOC137808147, LOC137809957, LOC137810945, LOC137818193, LOC137821701, LOC137826457, LOC137828160, LOC137832778, PHAVU_002G227400g, PHAVU_003G0350001g, SK1, SKL1, SKL2